Ether lipid metabolism - Jatropha curcas (Barbados nut)
KEGG pathway jcu00565
Organism: Jatropha curcas (Barbados nut) (Eukaryotes > Plants > Eudicots > Spurge family)
Genes are placed on KEGG's reference pathway by orthology. The organism may not use every step.
Class: Metabolism > Lipid metabolism

[Reactions]
- O-1-Alk-1-enyl-2-acyl-sn-glycero-3-phosphoethanolamine => 1-(1-Alkenyl)-sn-glycero-3-phosphoethanolamine. O-1-Alk-1-enyl-2-acyl-sn-glycero-3-phosphoethanolamine + H2O <=> 1-(1-Alkenyl)-sn-glycero-3-phosphoethanolamine + Carboxylate (R07379, EC 3.1.1.4). Catalysed by secretory phospholipase A2: PLA2-ALPHA (105643933); TAG lipase / steryl ester hydrolase / phospholipase A2 / LPA acyltransferase: SDP1 (105645069).
- O-1-Alk-1-enyl-2-acyl-sn-glycero-3-phosphoethanolamine => 1-Alkenyl-2-acylglycerol. O-1-Alk-1-enyl-2-acyl-sn-glycero-3-phosphoethanolamine + H2O <=> 1-Alkenyl-2-acylglycerol + Ethanolamine phosphate (R07381, EC 3.1.4.3). Catalysed by phospholipase C: NPC2 (105628991), NPC1 (105630481), NPC6 (105648787), 105632510.
- O-1-Alk-1-enyl-2-acyl-sn-glycero-3-phosphoethanolamine <=> 1-Alkenyl-2-acylglycerol. O-1-Alk-1-enyl-2-acyl-sn-glycero-3-phosphoethanolamine + CMP <=> 1-Alkenyl-2-acylglycerol + CDP-ethanolamine (R07384, EC 2.7.8.1). Catalysed by ethanolaminephosphotransferase: 105641936.
- O-1-Alk-1-enyl-2-acyl-sn-glycero-3-phosphoethanolamine => 2-Acyl-1-(1-alkenyl)-sn-glycero-3-phosphate. O-1-Alk-1-enyl-2-acyl-sn-glycero-3-phosphoethanolamine + H2O <=> 2-Acyl-1-(1-alkenyl)-sn-glycero-3-phosphate + Ethanolamine (R07385, EC 3.1.4.4). Catalysed by phospholipase D1/2: PLDALPHA2 (105634864), 105628511, 105628512, PLDEPSILON (105631479), PLDP1 (105643475), 105633323, 105643068, 105637642, 105645909, 105639370, 105635283, 105647467; phospholipase D3/4: 105637551.
- 1-Organyl-2-lyso-sn-glycero-3-phosphocholine => 2-Acetyl-1-alkyl-sn-glycero-3-phosphocholine. Acetyl-CoA + 1-Organyl-2-lyso-sn-glycero-3-phosphocholine <=> CoA + 2-Acetyl-1-alkyl-sn-glycero-3-phosphocholine (R03437, EC 2.3.1.67). Catalysed by lysophosphatidylcholine acyltransferase / lyso-PAF acetyltransferase: 105633755, 105643072.
- 1-Organyl-2-lyso-sn-glycero-3-phosphocholine => 1-Radyl-2-acyl-sn-glycero-3-phosphocholine. Acyl-CoA + 1-Organyl-2-lyso-sn-glycero-3-phosphocholine <=> CoA + 1-Radyl-2-acyl-sn-glycero-3-phosphocholine (R03438, EC 2.3.1.23). Catalysed by lysophosphatidylcholine acyltransferase / lyso-PAF acetyltransferase: 105633755, 105643072.
- 1-Radyl-2-acyl-sn-glycero-3-phosphocholine => 1-Organyl-2-lyso-sn-glycero-3-phosphocholine. 1-Radyl-2-acyl-sn-glycero-3-phosphocholine + H2O <=> 1-Organyl-2-lyso-sn-glycero-3-phosphocholine + Carboxylate (R07387, EC 3.1.1.4). Catalysed by secretory phospholipase A2: PLA2-ALPHA; TAG lipase / steryl ester hydrolase / phospholipase A2 / LPA acyltransferase: SDP1.
- 1-Alkyl-2-acylglycerol => 1-Alkyl-2-acylglycerophosphoethanolamine. CDP-ethanolamine + 1-Alkyl-2-acylglycerol <=> CMP + 1-Alkyl-2-acylglycerophosphoethanolamine (R06364, EC 2.7.8.1). Catalysed by ethanolaminephosphotransferase: 105641936.
